A KEGG organism pathway
Organism: Diaphorobacter sp. HDW4A (Prokaryotes > Bacteria > Betaproteobacteria > Diaphorobacter)
The steps and any description are KEGG's general ones. This genome's genes are matched to them by orthology.

[Reaction sequence 1 (genes listed for only part of it)]
(1) 5-Phospho-alpha-D-ribose 1-diphosphate <=> 1-(5-Phospho-D-ribosyl)-ATP. 1-(5-Phospho-D-ribosyl)-ATP + Diphosphate <=> ATP + 5-Phospho-alpha-D-ribose 1-diphosphate (R01071, EC 2.4.2.17). Catalysed by ATP phosphoribosyltransferase: G7047_17415; ATP phosphoribosyltransferase regulatory subunit: G7047_02190.
(2) 1-(5-Phospho-D-ribosyl)-ATP => Phosphoribosyl-AMP. 1-(5-Phospho-D-ribosyl)-ATP + H2O <=> Phosphoribosyl-AMP + Diphosphate (R04035, EC 3.6.1.31). Catalysed by phosphoribosyl-ATP pyrophosphohydrolase: G7047_17350.
(3) Phosphoribosyl-AMP => 5-(5-Phospho-D-ribosylaminoformimino)-1-(5-phosphoribosyl)-imidazole-4-carboxamide. Phosphoribosyl-AMP + H2O <=> 5-(5-Phospho-D-ribosylaminoformimino)-1-(5-phosphoribosyl)-imidazole-4-carboxamide (R04037, EC 3.5.4.19). Catalysed by phosphoribosyl-AMP cyclohydrolase: hisI (G7047_17355).
(4) 5-(5-Phospho-D-ribosylaminoformimino)-1-(5-phosphoribosyl)-imidazole-4-carboxamide <=> N-(5'-Phospho-D-1'-ribulosylformimino)-5-amino-1-(5''-phospho-D-ribosyl)-4-imidazolecarboxamide (R04640, EC 5.3.1.16). Catalysed by phosphoribosylformimino-5-aminoimidazole carboxamide ribotide isomerase: hisA (G7047_17375).
(5) N-(5'-Phospho-D-1'-ribulosylformimino)-5-amino-1-(5''-phospho-D-ribosyl)-4-imidazolecarboxamide => D-erythro-1-(Imidazol-4-yl)glycerol 3-phosphate. N-(5'-Phospho-D-1'-ribulosylformimino)-5-amino-1-(5''-phospho-D-ribosyl)-4-imidazolecarboxamide + L-Glutamine <=> D-erythro-1-(Imidazol-4-yl)glycerol 3-phosphate + 1-(5'-Phosphoribosyl)-5-amino-4-imidazolecarboxamide + L-Glutamate (R04558, EC 4.3.2.10). Catalysed by imidazole glycerol-phosphate synthase subunit HisF: hisF (G7047_17360); imidazole glycerol-phosphate synthase subunit HisH: hisH (G7047_17380).
(6) D-erythro-1-(Imidazol-4-yl)glycerol 3-phosphate => 3-(Imidazol-4-yl)-2-oxopropyl phosphate. D-erythro-1-(Imidazol-4-yl)glycerol 3-phosphate <=> 3-(Imidazol-4-yl)-2-oxopropyl phosphate + H2O (R03457, EC 4.2.1.19). Catalysed by imidazoleglycerol-phosphate dehydratase: hisB (G7047_17385).
(7) 3-(Imidazol-4-yl)-2-oxopropyl phosphate <=> L-Histidinol phosphate. L-Histidinol phosphate + 2-Oxoglutarate <=> 3-(Imidazol-4-yl)-2-oxopropyl phosphate + L-Glutamate (R03243, EC 2.6.1.9). Catalysed by histidinol-phosphate aminotransferase: G7047_17390, G7047_03555.
(8) L-Histidinol phosphate => L-Histidinol. Reaction R03013. No gene is listed for this step.
(9) L-Histidinol => L-Histidinal. L-Histidinol + NAD+ <=> L-Histidinal + NADH + H+ (R03012, EC 1.1.1.23). Catalysed by histidinol dehydrogenase: hisD (G7047_17410).
(10) L-Histidinal => L-Histidine. L-Histidinal + H2O + NAD+ <=> L-Histidine + NADH + H+ (R01163, EC 1.1.1.23). Catalysed by histidinol dehydrogenase: hisD.

[Further reactions]
L-Histidine => Urocanate. L-Histidine <=> Urocanate + Ammonia (R01168, EC 4.3.1.3). Catalysed by histidine ammonia-lyase: G7047_14460.
L-Histidine => Hercynine. L-Histidine + 3 S-Adenosyl-L-methionine + H+ <=> Hercynine + 3 S-Adenosyl-L-homocysteine (R01169, EC 2.1.1.44). Catalysed by L-histidine Nalpha-methyltransferase: egtD (G7047_22070), egtD (G7047_12315).
Imidazole-4-acetaldehyde => Imidazole-4-acetate. Imidazole-4-acetaldehyde + NAD+ + H2O <=> Imidazole-4-acetate + NADH + H+ (R04065, EC 1.2.1.3). Catalysed by aldehyde dehydrogenase (NAD+): G7047_13095, G7047_23055, G7047_10245.

The pathway described above: Histidine metabolism - Diaphorobacter sp. HDW4A
KEGG pathway dih00340
Class: Metabolism > Amino acid metabolism

[Modules complete in this genome]
Histidine biosynthesis, PRPP => histidine (M00026)
